Organism: Pseudomonas sihuiensis. Proteins placed by automatic annotation (unreviewed entries).

Sub-pathway: L-serine from 3-phospho-D-glycerate
Step 1 of 3: phosphoglycerate dehydrogenase (EC 1.1.1.95); 2-oxoglutarate reductase (EC 1.1.1.399). Genes: SAMN05216363_3483 (A0A1H2MI18)
  (2R)-3-phosphoglycerate + NAD(+) = 3-phosphooxypyruvate + NADH + H(+) [RHEA:12641]
  (R)-2-hydroxyglutarate + NAD(+) = 2-oxoglutarate + NADH + H(+) [RHEA:49612]
Step 2 of 3: phosphoserine transaminase (EC 2.6.1.52). Genes: serC (SAMN05216363_0769, A0A1H2LA05)
  O-phospho-L-serine + 2-oxoglutarate = 3-phosphooxypyruvate + L-glutamate [RHEA:14329]
  4-(phosphooxy)-L-threonine + 2-oxoglutarate = (R)-3-hydroxy-2-oxo-4-phosphooxybutanoate + L-glutamate [RHEA:16573]
Step 3 of 3: phosphoserine phosphatase (EC 3.1.3.3). Genes: SAMN05216363_4583 (A0A1H2N2W8)
  O-phospho-L-serine + H2O = L-serine + phosphate [RHEA:21208]
  O-phospho-D-serine + H2O = D-serine + phosphate [RHEA:24873]

Pathway: L-serine biosynthesis (amino-acid biosynthesis) in Pseudomonas sihuiensis.
